Pyrimidine degradation in Staphylococcus haemolyticus JCSC1435

Genome GCF_000009865.1 (Bacilli); 7 of 7 orthologous groups present.

- SsuD, Pyrimidine monooxygenase RutA (COG2141; EC 1.14.99.46): SH_RS01225 (WP_011274596.1, 333 aa), SH_RS01615 (WP_029376612.1, 350 aa), SH_RS02215 (WP_011274806.1, 314 aa), SH_RS03975 (WP_011275163.1, 333 aa), SH_RS06320 (WP_011275594.1, 337 aa)
  (1) uracil + FMNH2 + NADH + O2 = (Z)-3-ureidoacrylate + FMN + NAD(+) + H2O + H(+). (2) thymine + FMNH2 + NADH + O2 = (Z)-2-methylureidoacrylate + FMN + NAD(+) + H2O + H(+)
- PncA, Ureidoacrylate amidohydrolase (COG1335; EC 3.5.1.110): SH_RS04905 (WP_011275341.1, 186 aa)
  (1) (Z)-3-ureidoacrylate + H2O + H(+) = (Z)-3-aminoacrylate + NH4(+) + CO2. (2) (Z)-2-methylureidoacrylate + H2O + H(+) = (Z)-2-methylaminoacrylate + NH4(+) + CO2
- RidA, Enamine deaminase RidA (COG0251; EC 3.5.99.10): SH_RS12175 (WP_011276764.1, 126 aa)
  (1) 2-iminobutanoate + H2O = 2-oxobutanoate + NH4(+). (2) 2-iminopropanoate + H2O = pyruvate + NH4(+)
- NfnB, Malonic semialdehyde reductase (COG0778; EC 1.1.1.298): SH_RS00745 (WP_011274493.1, 207 aa), SH_RS02510 (WP_011274871.1, 218 aa), SH_RS09970 (WP_011276318.1, 179 aa), SH_RS12550 (WP_011276836.1, 251 aa)
  3-hydroxypropanoate + NADP(+) = 3-oxopropanoate + NADPH + H(+)
- YdfG, 3-hydroxy acid dehydrogenase (COG4221; 1.1.1.298;EC 1.1.1.381): SH_RS02695 (WP_011274910.1, 231 aa)
  3-hydroxypropanoate + NADP(+) = 3-oxopropanoate + NADPH + H(+); L-allo-threonine + NADP(+) = aminoacetone + CO2 + NADPH
- RutF, NADH-flavin reductase (COG1853; EC 1.5.1.42): SH_RS03390 (WP_011275052.1, 203 aa)
  FMNH2 + NAD(+) = FMN + NADH + 2 H(+)
- UraA, Xanthine/uracil permease (COG2233): SH_RS08360 (WP_011276000.1, 436 aa), SH_RS12520 (WP_011276830.1, 422 aa)
